Pathway: Bacterial chemotaxis - Methylococcus geothermalis
KEGG pathway metu02030
Organism: Methylococcus geothermalis (Prokaryotes > Bacteria > other Gammaproteobacteria > Methylococcus)
Projected from a reference pathway through KEGG orthologs, so not all of it need apply to this organism.
Only part of this genome's gene assignments is listed here.
Class: Cellular Processes > Cell motility

Chemotaxis is the process by which cells sense chemical gradients in their environment and then move towards more favorable conditions. In chemotaxis, events at the receptors control autophosphorylation of the CheA histidine kinase, and the phosphohistidine is the substrate for the response regulator CheY, which catalyzes the transfer of the phosphoryl group to a conserved aspartate. The resulting CheY-P can interact with the switch mechanism in the motor. This interaction causes a change in behavior, such as in direction or speed of rotation of flagella.

Genes
* GNH96_09855: EAL domain-containing protein [K13924; EC 2.1.1.80, 3.1.1.61]
